# Solute transport > carrier-mediated transport > CDF superfamily > CDF family > manganese cation transporter (Mn-CDF)

Organism: Capsicum annuum
Source: MapMan bin assignment (PLAZA 5.0)

Genes assigned to this bin (4):
- CAN.G492.80
- CAN.G1339.7
- CAN.G575.15
- CAN.G140.27

Identifier: 24.2.9.2.2
Parent bin: Solute transport > carrier-mediated transport > CDF superfamily > CDF family
